Organism: Glaciecola punicea ACAM 611. Proteins placed by automatic annotation (unreviewed entries).

Sub-pathway: glycine from L-threonine
Step 1 of 2: L-threonine 3-dehydrogenase (EC 1.1.1.103). Genes: tdh (GPUN_2021, H5TCV9)
  L-threonine + NAD(+) = (2S)-2-amino-3-oxobutanoate + NADH + H(+) [RHEA:13161]
Step 2 of 2: glycine C-acetyltransferase (EC 2.3.1.29). Genes: kbl (GPUN_2020, H5TCV8)
  glycine + acetyl-CoA = (2S)-2-amino-3-oxobutanoate + CoA [RHEA:20736]

Pathway: L-threonine degradation via oxydo-reductase pathway (amino-acid degradation) in Glaciecola punicea ACAM 611.
